Sulfur metabolism in Glycine max
Subsystem of Path2Models BMID000000141055, a genome-scale metabolic model of Glycine max. It holds 12 reactions and 31 genes.
The model assigns no subsystems; reactions are grouped by the KEGG pathway of their KEGG reaction, so a group may be only a fragment of its pathway. Arrows are two-way because the pipeline did not curate directions.

1. ATP:adenylylsulfate 3'-phosphotransferase, EC 2.7.1.25
   H(+) + 3'-phosphoadenosine-5'-phosphosulfate + ADP ⇌ adenosine 5'-phosphosulfate + ATP  (intracellular)
   Genes: LOC100786331 or LOC100791815 or LOC100793200 or LOC100794000 or LOC100817530 or LOC547634 or LOC100776247 or LOC100778349 or LOC100780695 or LOC100796038 or LOC100806320 or LOC100814009 or LOC100817415

2. ATP:sulfate adenylyltransferase, EC 2.7.7.4
   H(+) + ATP + sulfate ⇌ diphosphate(3-) + adenosine 5'-phosphosulfate  (intracellular)
   Genes: LOC100791815 or LOC100817530 or LOC547634

3. 3'-Phospho-5'-adenylyl sulfate 3'-phosphohydrolase, EC 3.1.3.7
   H2O + 3'-phosphoadenosine-5'-phosphosulfate ⇌ adenosine 5'-phosphosulfate + phosphate  (intracellular)
   Genes: LOC100776247 or LOC100778349 or LOC100780695 or LOC100796038 or LOC100806320 or LOC100814009 or LOC100817415 or LOC100786331 or LOC100791815 or LOC100793200 or LOC100794000 or LOC100817530 or LOC547634

4. ADP:sulfate adenylyltransferase, EC 2.7.7.5
   H(+) + sulfate + ADP ⇌ adenosine 5'-phosphosulfate + phosphate  (intracellular)
   Genes: LOC100791815 or LOC100817530 or LOC547634

5. Adenylylsulfate sulfohydrolase, EC 3.6.2.1
   H2O + adenosine 5'-phosphosulfate ⇌ 2 H(+) + AMP + sulfate  (intracellular)
   Genes: LOC100791815 or LOC100817530 or LOC547634

6. Sulfite:oxygen oxidoreductase, EC 1.8.3.1
   H2O + dioxygen + HSO(3)(-) ⇌ H(+) + hydrogen peroxide + sulfate  (intracellular)
   Genes: LOC100787558

7. O3-acetyl-L-serine:hydrogen-sulfide 2-amino-2-carboxyethyltransferase, EC 2.5.1.47, 2.5.1.49, 2.5.1.65, 4.2.99.8
   acetate + L-cysteine zwitterion ⇌ O-acetyl-L-serine zwitterion + hydrogen sulfide  (intracellular)
   Genes: OAS-TL1 or OAS-TL3 or LOC100775420 or LOC100794958 or LOC100799081 or LOC100804065 or LOC100806420 or LOC100815330 or LOC100819100 or LOC547631

8. acetyl-CoA:L-serine O-acetyltransferase, EC 2.3.1.30
   CoA + O-acetyl-L-serine zwitterion ⇌ acetyl-CoA(4-) + L-serine  (intracellular)
   Genes: LOC100775449 or LOC100779106 or LOC547632 or SAT1

9. O4-succinyl-L-homoserine:hydrogen sulfide S-(3-amino-3-carboxypropyl)transferase, EC 2.5.1.-, 2.5.1.48, 4.2.99.9
   O-succinyl-L-homoserinate(1-) + hydrogen sulfide ⇌ homocysteine zwitterion + succinate(2-)  (intracellular)
   Genes: CGS2

10. Hydrogen-sulfide:ferredoxin oxidoreductase, EC 1.8.7.1
   8 H(+) + 3 reduced ferredoxin + HSO(3)(-) ⇌ 3 oxidized ferredoxin + 3 H2O + hydrogen sulfide  (intracellular)
   Genes: LOC100790764 or SIR

11. hydrogen-sulfide:NADP+ oxidoreductase, EC 1.8.1.2, 1.8.2.2
   3 H2O + 3 NADP(+) + hydrogen sulfide ⇌ 3 H(+) + 3 NADPH + HSO(3)(-)  (intracellular)
   Genes: LOC100790764 or SIR

12. hydrogen-sulfide:acceptor oxidoreductase, EC 1.8.99.1
   3 H2O + hydrogen sulfide + an oxidized electron acceptor ⇌ 6 H(+) + AH2 + HSO(3)(-)  (intracellular)
   Genes: LOC100790764 or SIR

Genes: LOC100791815, LOC100817530, LOC547634, LOC100786331, LOC100793200, LOC100794000, LOC100776247, LOC100778349, LOC100780695, LOC100796038, LOC100806320, LOC100814009, LOC100817415, CGS2, OAS-TL1, OAS-TL3, LOC100775420, LOC100794958, LOC100799081, LOC100804065, LOC100806420, LOC100815330, LOC100819100, LOC547631, LOC100775449, LOC100779106, LOC547632, SAT1, LOC100790764, SIR, LOC100787558